Putrescine degradation in Rhinoptilus africanus

Class: Amine and polyamine degradation. Proteins placed by automatic annotation (unreviewed entries).

Sub-pathway: N-acetylputrescine from putrescine
Step 1 of 1: diamine N-acetyltransferase (EC 2.3.1.57). Genes: Sat1 (RHIAFR_R06004, A0A7L1J218)
  an alkane-alpha,omega-diamine + acetyl-CoA = an N-acetylalkane-alpha,omega-diamine + CoA + H(+) [RHEA:11116]
  spermidine + acetyl-CoA = N(1)-acetylspermidine + CoA + H(+) [RHEA:28150]
  spermine + acetyl-CoA = N(1)-acetylspermine + CoA + H(+) [RHEA:33099]
